# Aminoacyl-tRNA biosynthesis - Saccharolobus caldissimus
KEGG pathway scas00970
Organism: Saccharolobus caldissimus (Prokaryotes > Archaea > Thermoproteota > Saccharolobus)
Projected from a reference pathway through KEGG orthologs, so not all of it need apply to this organism.
Only part of this genome's gene assignments is listed here.
Class: Genetic Information Processing > Translation

Reactions
L-Tyrosine => L-Tyrosyl-tRNA(Tyr). ATP + L-Tyrosine + tRNA(Tyr) <=> AMP + Diphosphate + L-Tyrosyl-tRNA(Tyr) (R02918, EC 6.1.1.1). Catalysed by tyrosyl-tRNA synthetase: SACC_32620.
L-Alanine => L-Alanyl-tRNA. ATP + L-Alanine + tRNA(Ala) <=> AMP + Diphosphate + L-Alanyl-tRNA (R03038, EC 6.1.1.7). Catalysed by alanyl-tRNA synthetase: SACC_02490, SACC_15320.
L-Arginine => L-Arginyl-tRNA(Arg). ATP + L-Arginine + tRNA(Arg) <=> AMP + Diphosphate + L-Arginyl-tRNA(Arg) (R03646, EC 6.1.1.19). Catalysed by arginyl-tRNA synthetase: SACC_07540.
L-Aspartate => L-Aspartyl-tRNA(Asn). ATP + L-Aspartate + tRNA(Asn) <=> AMP + Diphosphate + L-Aspartyl-tRNA(Asn) (R03647, EC 6.1.1.23). Catalysed by nondiscriminating aspartyl-tRNA synthetase: SACC_00860.
L-Asparaginyl-tRNA(Asn) => L-Aspartyl-tRNA(Asn). L-Asparaginyl-tRNA(Asn) + L-Glutamate + Orthophosphate + ADP <=> L-Aspartyl-tRNA(Asn) + L-Glutamine + ATP + H2O (R04212, EC 6.3.5.6). Catalysed by aspartyl-tRNA(Asn)/glutamyl-tRNA(Gln) amidotransferase subunit A: SACC_07290, SACC_08410; aspartyl-tRNA(Asn)/glutamyl-tRNA(Gln) amidotransferase subunit B: SACC_01460; aspartyl-tRNA(Asn)/glutamyl-tRNA(Gln) amidotransferase subunit C: SACC_08420.
L-Cysteine => L-Cysteinyl-tRNA(Cys). ATP + L-Cysteine + tRNA(Cys) <=> AMP + Diphosphate + L-Cysteinyl-tRNA(Cys) (R03650, EC 6.1.1.16). Catalysed by cysteinyl-tRNA synthetase: SACC_19970.
Glutaminyl-tRNA => L-Glutamyl-tRNA(Gln). Glutaminyl-tRNA + L-Glutamate + Orthophosphate + ADP <=> L-Glutamyl-tRNA(Gln) + L-Glutamine + ATP + H2O (R03905, EC 6.3.5.7). Catalysed by aspartyl-tRNA(Asn)/glutamyl-tRNA(Gln) amidotransferase subunit A: SACC_07290, SACC_08410; aspartyl-tRNA(Asn)/glutamyl-tRNA(Gln) amidotransferase subunit B: SACC_01460; aspartyl-tRNA(Asn)/glutamyl-tRNA(Gln) amidotransferase subunit C: SACC_08420; glutamyl-tRNA(Gln) amidotransferase subunit E: SACC_08200; glutamyl-tRNA(Gln) amidotransferase subunit D: SACC_08210.
Glycine => Glycyl-tRNA(Gly). ATP + Glycine + tRNA(Gly) <=> AMP + Diphosphate + Glycyl-tRNA(Gly) (R03654, EC 6.1.1.14). Catalysed by glycyl-tRNA synthetase: SACC_05870.
L-Histidine => L-Histidyl-tRNA(His). ATP + L-Histidine + tRNA(His) <=> AMP + Diphosphate + L-Histidyl-tRNA(His) (R03655, EC 6.1.1.21). Catalysed by histidyl-tRNA synthetase: SACC_01880.
L-Isoleucine => L-Isoleucyl-tRNA(Ile). ATP + L-Isoleucine + tRNA(Ile) <=> AMP + Diphosphate + L-Isoleucyl-tRNA(Ile) (R03656, EC 6.1.1.5). Catalysed by isoleucyl-tRNA synthetase: SACC_06770.
L-Leucine => L-Leucyl-tRNA. ATP + L-Leucine + tRNA(Leu) <=> AMP + Diphosphate + L-Leucyl-tRNA (R03657, EC 6.1.1.4). Catalysed by leucyl-tRNA synthetase: SACC_03870, SACC_05240.
L-Lysine => L-Lysyl-tRNA. ATP + L-Lysine + tRNA(Lys) <=> AMP + Diphosphate + L-Lysyl-tRNA (R03658, EC 6.1.1.6). Catalysed by lysyl-tRNA synthetase, class II: SACC_32710.
L-Methionine => L-Methionyl-tRNA. ATP + L-Methionine + tRNA(Met) <=> AMP + Diphosphate + L-Methionyl-tRNA (R03659, EC 6.1.1.10). Catalysed by methionyl-tRNA synthetase: SACC_04150.
L-Phenylalanine => L-Phenylalanyl-tRNA(Phe). ATP + L-Phenylalanine + tRNA(Phe) <=> AMP + Diphosphate + L-Phenylalanyl-tRNA(Phe) (R03660, EC 6.1.1.20). Catalysed by phenylalanyl-tRNA synthetase alpha chain: SACC_00290; phenylalanyl-tRNA synthetase beta chain: SACC_00300.
L-Proline => L-Prolyl-tRNA(Pro). ATP + L-Proline + tRNA(Pro) <=> AMP + Diphosphate + L-Prolyl-tRNA(Pro) (R03661, EC 6.1.1.15). Catalysed by prolyl-tRNA synthetase: SACC_04060.
L-Serine => L-Seryl-tRNA(Ser). ATP + L-Serine + tRNA(Ser) <=> AMP + Diphosphate + L-Seryl-tRNA(Ser) (R03662, EC 6.1.1.11). Catalysed by seryl-tRNA synthetase: SACC_03750.
L-Threonine => L-Threonyl-tRNA(Thr). ATP + L-Threonine + tRNA(Thr) <=> AMP + Diphosphate + L-Threonyl-tRNA(Thr) (R03663, EC 6.1.1.3). Catalysed by threonyl-tRNA synthetase: SACC_17990.
L-Tryptophan => L-Tryptophanyl-tRNA(Trp). ATP + L-Tryptophan + tRNA(Trp) <=> AMP + Diphosphate + L-Tryptophanyl-tRNA(Trp) (R03664, EC 6.1.1.2). Catalysed by tryptophanyl-tRNA synthetase: SACC_05750.
L-Valine => L-Valyl-tRNA(Val). ATP + L-Valine + tRNA(Val) <=> AMP + Diphosphate + L-Valyl-tRNA(Val) (R03665, EC 6.1.1.9). Catalysed by valyl-tRNA synthetase: SACC_07870.
L-Aspartate => L-Aspartyl-tRNA(Asp). tRNA(Asp) + L-Aspartate + ATP <=> L-Aspartyl-tRNA(Asp) + Diphosphate + AMP (R05577, EC 6.1.1.23). Catalysed by nondiscriminating aspartyl-tRNA synthetase: SACC_00860.
L-Glutamate => L-Glutamyl-tRNA(Glu). tRNA(Glu) + L-Glutamate + ATP <=> L-Glutamyl-tRNA(Glu) + Diphosphate + AMP (R05578, EC 6.1.1.17). Catalysed by glutamyl-tRNA synthetase: SACC_00220.
L-Serine => L-Seryl-tRNA(Sec). ATP + L-Serine + tRNA(Sec) <=> AMP + Diphosphate + L-Seryl-tRNA(Sec) (R08218, EC 6.1.1.11). Catalysed by seryl-tRNA synthetase: SACC_03750.

Other genes on the map
SACC_t00310: tRNA-Glu [K14224]
SACC_t00260: tRNA-Phe [K14231]
